Terpenoid backbone biosynthesis in Streptococcus vulneris
Subsystem of 2853160.3 (emmamglass/ProbioticsAndWomensHealth), a genome-scale metabolic model of Streptococcus vulneris. It holds 10 reactions and 7 genes.
The model file names no subsystems; reactions are grouped by the subsystem or pathway that their identifiers have in BiGG, VMH, KEGG or MetaCyc, so a group may be only a fragment of its pathway.
The model names genes by KEGG entries, such as sgw:D7D53_00740. These are probably homologs, not this organism's own genes.

1. Atp:(R)-5-Phosphomevalonate Phosphotransferase (rxn20592_c), EC 2.7.4.2
   5-phosphomevalonate + ATP + H+ ⇌ 5-diphosphomevalonate + ADP  (cytosol)
   Genes: sgw:D7D53_00740

2. Atp:(R)-5-Diphosphomevalonate Carboxy-Lyase (Adding Atp; Isopentenyl-Diphosphate-Forming) (rxn00829_c), EC 4.1.1.33
   5-diphosphomevalonate + ATP → Isopentenyldiphosphate + ADP + Phosphate + CO2  (cytosol)
   Genes: sgw:D7D53_00735

3. (2E,6E)-farnesyl diphosphate synthase (rxn38104_c), EC 2.5.1.10
   Isopentenyldiphosphate + Geranyldiphosphate → PPi + Farnesyldiphosphate + H+  (cytosol)
   Genes: spd:SPD_1065

4. Trans,Trans-Farnesyl-Diphosphate:Isopentenyl-Diphosphate Farnesyltranstransferase (rxn38099_c), EC 2.5.1.29
   Isopentenyldiphosphate + Farnesyldiphosphate → Geranylgeranyl diphosphate + PPi + H+  (cytosol)
   Genes: spd:SPD_1065

5. (2E,6E)-farnesyl diphosphate synthetase (rxn38135_c), EC 2.5.1.1
   DMAPP + Isopentenyldiphosphate → PPi + H+ + Geranyldiphosphate  (cytosol)
   Genes: spd:SPD_1065

6. Isopentenylpyrophosphate Isomerase (rxn19936_c), EC 5.3.3.2
   Isopentenyldiphosphate ⇌ DMAPP  (cytosol)
   Genes: std:SPPN_02300

7. Di-Trans,Poly-Cis-Decaprenyl-Diphosphate:Isopentenyl-Diphosphate (rxn32376_c), EC 2.5.1.31
   trans,trans,cis-Geranylgeranyl diphosphate + 7 Isopentenyldiphosphate → 7 PPi + 7 H+ + Bactoprenyl diphosphate  (cytosol)
   Genes: spn:SP_0261

8. (E)-4-hydroxy-3-methylbut-2-en-1-yl diphosphate reductase (rxn26481_c), EC 1.17.1.2
   1-Hydroxy-2-methyl-2-butenyl 4-diphosphate + NADH + H+ → H2O + NAD + DMAPP  (cytosol)
   Genes: sth:STH1670

9. (E)-4-hydroxy-3-methylbut-2-en-1-yl diphosphate reductase (rxn19956_c), EC 1.17.1.2
   NADPH + H+ + 1-Hydroxy-2-methyl-2-butenyl 4-diphosphate → H2O + NADP + Isopentenyldiphosphate  (cytosol)
   Genes: sth:STH1670

10. Hydroxymethylglutaryl-Coa Reductase (rxn37685_c), EC 1.1.1.88
   Mevalonic acid + 2 NAD + CoA ⇌ HMG-CoA + 2 NADH + 2 H+  (cytosol)
   Genes: std:SPPN_09210